L-lysine degradation via saccharopine pathway in Novipirellula artificiosorum

Class: Amino-acid degradation. Proteins placed by automatic annotation (unreviewed entries).

Sub-pathway: glutaryl-CoA from L-lysine
Step 6 of 6: dihydrolipoyllysine-residue succinyltransferase (EC 2.3.1.61). Genes: sucB (Poly41_38060, A0A5C6DFL4)
  N(6)-[(R)-dihydrolipoyl]-L-lysyl-[protein] + succinyl-CoA = N(6)-[(R)-S(8)-succinyldihydrolipoyl]-L-lysyl-[protein] + CoA [RHEA:15213]
